Galactose metabolism in Neoluteolibacter luteus

Class: Carbohydrate metabolism. Proteins placed by automatic annotation (unreviewed entries).

Member: UDP-glucose 4-epimerase (EC 5.1.3.2). Genes: galE (HHL09_02135, A0A858RDZ6)
  UDP-alpha-D-glucose = UDP-alpha-D-galactose [RHEA:22168]
